# Taurine and hypotaurine metabolism - Mesorhizobium maamorense
KEGG pathway meor00430
Organism: Mesorhizobium maamorense (Prokaryotes > Bacteria > Alphaproteobacteria > Mesorhizobium)
The steps and any description are KEGG's general ones. This genome's genes are matched to them by orthology.
Only part of this genome's gene assignments is listed here.
Class: Metabolism > Metabolism of other amino acids

[Reactions]
- Taurine => 5-L-Glutamyl-taurine. (5-L-Glutamyl)-peptide + Taurine <=> Peptide + 5-L-Glutamyl-taurine (R01687, EC 2.3.2.2). Catalysed by gamma-glutamyltranspeptidase / glutathione hydrolase: ggt (ACIU1A_28760), ggt (ACIU1A_32370).
